Organism: Roseovarius tolerans. Proteins placed by automatic annotation (unreviewed entries).

Member: UDP-glucose 4-epimerase (EC 5.1.3.2). Genes: galE (ROTO_19060, A0A0L6CUS2)
  UDP-alpha-D-glucose = UDP-alpha-D-galactose [RHEA:22168]

Pathway: galactose metabolism (carbohydrate metabolism) in Roseovarius tolerans.
